AMP biosynthesis via de novo pathway in Flagellimonas alvinocaridis

Class: Purine metabolism. Proteins placed by automatic annotation (unreviewed entries).

Sub-pathway: AMP from IMP
Step 1 of 2: adenylosuccinate synthase (EC 6.3.4.4). Genes: purA (EZV76_07125, A0A4S8RRC8)
  IMP + L-aspartate + GTP = N(6)-(1,2-dicarboxyethyl)-AMP + GDP + phosphate + 2 H(+) [RHEA:15753]
Step 2 of 2: adenylosuccinate lyase (EC 4.3.2.2). Genes: purB (EZV76_08895, A0A4S8RMA6)
  (2S)-2-[5-amino-1-(5-phospho-beta-D-ribosyl)imidazole-4-carboxamido]succinate = 5-amino-1-(5-phospho-beta-D-ribosyl)imidazole-4-carboxamide + fumarate [RHEA:23920]
  N(6)-(1,2-dicarboxyethyl)-AMP = fumarate + AMP [RHEA:16853]
